Organism: Golovinomyces cichoracearum. Proteins placed by automatic annotation (unreviewed entries).

Member: 2-methoxy-6-polyprenyl-1,4-benzoquinol methylase (EC 2.1.1.201). Genes: COQ5 (GcM3_011025, A0A420J9Z1)
  a 2-methoxy-6-(all-trans-polyprenyl)benzene-1,4-diol + S-adenosyl-L-methionine = a 5-methoxy-2-methyl-3-(all-trans-polyprenyl)benzene-1,4-diol + S-adenosyl-L-homocysteine + H(+) [RHEA:28286]
Member: 3-demethylubiquinol 3-O-methyltransferase (EC 2.1.1.64); polyprenyldihydroxybenzoate methyltransferase (EC 2.1.1.114). Genes: COQ3 (GcM3_102016, A0A420IA85)
  a 3-demethylubiquinol + S-adenosyl-L-methionine = a ubiquinol + S-adenosyl-L-homocysteine + H(+) [RHEA:44380]
  a 3-demethylubiquinone + S-adenosyl-L-methionine = a ubiquinone + S-adenosyl-L-homocysteine [RHEA:81215]
  a 3,4-dihydroxy-5-(all-trans-polyprenyl)benzoate + S-adenosyl-L-methionine = a 4-hydroxy-3-methoxy-5-(all-trans-polyprenyl)benzoate + S-adenosyl-L-homocysteine + H(+) [RHEA:44452]
Member: 4-hydroxybenzoate polyprenyltransferase (EC 2.5.1.39). Genes: GcM3_191012 (A0A420HI35)
  an all-trans-polyprenyl diphosphate + 4-hydroxybenzoate = a 4-hydroxy-3-(all-trans-polyprenyl)benzoate + diphosphate [RHEA:44504]
Member: 3-demethoxyubiquinol 3-hydroxylase (EC 1.14.99.60). Genes: COQ7 (GcM3_037016, A0A420J344)
  a 5-methoxy-2-methyl-3-(all-trans-polyprenyl)benzene-1,4-diol + AH2 + O2 = a 3-demethylubiquinol + A + H2O [RHEA:50908]
Member: 4-hydroxy-3-methoxy-5-polyprenylbenzoate decarboxylase (EC 4.1.1.130). Genes: COQ4 (GcM3_053007, A0A420IYW8)
  a 4-hydroxy-3-methoxy-5-(all-trans-polyprenyl)benzoate + H(+) = a 2-methoxy-6-(all-trans-polyprenyl)phenol + CO2 [RHEA:81179]
Member: 4-hydroxy-3-polyprenylbenzoate 5-hydroxylase (EC 1.14.15.45); 2-methoxy-6-polyprenylphenol 4-hydroxylase (EC 1.14.15.46). Genes: COQ6 (GcM3_113021, A0A420I8K9)
  a 4-hydroxy-3-(all-trans-polyprenyl)benzoate + 2 reduced [2Fe-2S]-[ferredoxin] + O2 + 2 H(+) = a 3,4-dihydroxy-5-(all-trans-polyprenyl)benzoate + 2 oxidized [2Fe-2S]-[ferredoxin] + H2O [RHEA:81195]
  a 2-methoxy-6-(all-trans-polyprenyl)phenol + 2 reduced [2Fe-2S]-[ferredoxin] + O2 + 2 H(+) = a 2-methoxy-6-(all-trans-polyprenyl)benzene-1,4-diol + 2 oxidized [2Fe-2S]-[ferredoxin] + H2O [RHEA:81183]
Other members. Genes: GcM3_183006 (A0A420HL35)

Pathway: ubiquinone biosynthesis (cofactor biosynthesis) in Golovinomyces cichoracearum.
